Carbohydrate-active enzymes of one genome, by CAZy family (JGI protein ids).
Glycoside Hydrolases (GH) in 142 proteins; GlycosylTransferases (GT) in 67 proteins; Polysaccharide Lyases (PL) in 7 proteins; Carbohydrate Esterases (CE) in 17 proteins; Auxiliary Activitys (AA) in 62 proteins; Carbohydrate-Binding Modules (CBM) in 35 proteins

GH1
  5114
GH2
  4577
  617
GH3
  6403
  240
  3276
  4392
  3980
  143
  5488
GH5
  1754
  3303
  4509
  4823
  1380
  5242
GH6
  1368
GH7
  5104
  6176
  2555
  479
GH10
  3621
  241
  4498
  2947
GH11
  3270
  2918
  1442
  7321
  3088
  4582
GH11+CBM1
  5925
GH12
  1898
  3979
GH13
  4543
  6542
  1891
  6548
GH13+CBM20
  1297
GH13+GH133
  814
GH15
  5583
GH16
  358
  4276
  4407
  3268
  1651
  6861
  291
  3876
  2435
GH17
  831
  4598
  1262
GH18
  2508
  6456
  3955
  1590
  520
GH24
  1477
GH25
  4600
GH27
  6089
  4155
GH28
  7094
  6968
GH30
  6994
GH31
  189
  6123
  3183
GH35
  6775
GH37
  3666
  244
GH38
  3748
GH43
  1177
  345
  348
  3993
  1178
GH43+CBM35
  2502
  4974
GH43+CBM42
  555
GH43+CBM91
  2808
  6713
GH45
  5559
GH47
  7221
  6760
  5078
  1756
GH51
  4506
  438
GH53
  3965
GH55
  1656
  6857
  4073
  1605
  4072
  4074
GH62
  5998
  556
GH71
  4565
GH71+CBM24+CBM24
  3573
GH72
  2465
  2708
  3926
GH74
  111
GH76
  6499
  1859
  3464
  1912
  311
  1005
  4754
GH79
  6966
GH81
  5071
GH88
  1188
GH92
  3156
  3358
GH93
  1882
  3038
  2002
GH94
  5971
GH95
  2566
GH125
  6220
  769
GH128
  1818
  6712
GH131
  172
GH131+CBM1
  7304
GH132
  23
GH154
  1190
  1638
GH184
  4273
GHnc
  4925
  2050
  2189
  1233
  2189
GT1
  2406
  5482
  1161
  6640
  6103
GT2
  3690
  1264
  3036
  1037
  1996
  5005
  7157
  6557
  229
  1241
  3983
  1979
  1066
GT3
  5313
GT4
  5964
  2116
GT15
  5028
  1588
  3166
GT17
  5469
GT20
  2083
  4444
  1123
GT21
  6895
GT22
  7080
  4847
  183
GT24
  6662
GT31
  4537
  1909
GT32
  70
  3613
  1939
  98
  4828
GT34
  1253
  2908
GT35
  5616
GT39
  5355
  1276
  489
GT48
  2839
GT50
  6433
GT57
  5822
  7179
GT58
  5034
GT59
  2674
GT62
  4924
  1560
  764
GT66
  5707
GT69
  4832
GT76
  339
GT90
  2581
  6657
GTnc
  6862
  250
  77
  3037
  4511
  2944
  6911
PL1
  3924
  2454
  3150
PL3
  6149
PL20
  1218
PL26
  6065
PL42
  7153
CE1
  1489
  5973
  5947
CE3
  662
  6187
CE4
  7011
  4455
CE5
  6705
CE8
  4275
CE9
  144
CE12
  6885
CE15
  7163
  3964
  5990
CE16
  1860
CEnc
  3458
AA1
  1726
  1092
  6868
  7332
  3224
  4144
AA2
  3371
  7225
AA3
  1688
  2740
  2536
  547
  6714
  811
  2554
  3310
  2378
  3519
AA5
  7209
AA6
  1947
AA7
  1430
  3297
AA8
  3504
  4174
  7165
AA8+AA16
  2556
AA8+AA3+CBM1
  6811
AA9
  343
  659
  6354
  6913
  6655
  5060
  2535
  3622
  6766
  2807
  2534
  614
  5989
  6967
  5243
  3322
  6050
  3832
  4375
  2261
  2377
AA9+CBM1
  4579
  3525
  5315
AA11
  5158
  6731
  2965
  2150
AA12
  6326
  6948
AA13
  1379
AA16
  2455
  3015
CBM1
  6653
CBM1+CE15
  3981
CBM1+GH10
  6743
CBM1+GH6
  6337
CBM18
  6128
CBM18+CBM18
  6863
  2954
  2679
CBM18+CBM18+CBM18
  3947
CBM18+GH16
  1408
CBM35+GH26
  3442
CBM48
  2430
  5190
CBM48+GH13
  2221
CBM50+CBM18
  5048
CBM50+CBM18+GH18
  2931
CBM50+CBM50
  1127
  1208
CBM52
  4589
CBMnc
  6498

The entry described above is Thermothelomyces hinnuleus ATCC 52474 (Thehi1).